Organism: Nocardia mexicana. Proteins placed by automatic annotation (unreviewed entries).

Member: coproporphyrinogen III oxidase (coproporphyrin-forming) (EC 1.3.3.15). Genes: DFR68_11636 (A0A370GMZ3)
  coproporphyrinogen III + 3 O2 = coproporphyrin III + 3 H2O2 [RHEA:43436]
Member: coproporphyrin ferrochelatase (EC 4.99.1.9). Genes: cpfC (DFR68_101479, A0A370HF42)
  Fe-coproporphyrin III + 2 H(+) = coproporphyrin III + Fe(2+) [RHEA:49572]

Pathway: protoheme biosynthesis (porphyrin-containing compound metabolism) in Nocardia mexicana.
